Pathway: Sphingolipid metabolism - Segatella oris
KEGG pathway poc00600
Organism: Segatella oris (Prokaryotes > Bacteria > Bacteroidota > Segatella)
Projected from a reference pathway through KEGG orthologs, so not all of it need apply to this organism.
Class: Metabolism > Lipid metabolism

[Reactions]
- Palmitoyl-CoA => 3-Dehydrosphinganine. Palmitoyl-CoA + L-Serine <=> 3-Dehydrosphinganine + CoA + CO2 (R01281, EC 2.3.1.50). Catalysed by serine palmitoyltransferase: bioF (NCTC13071_01866).
- 3-Dehydrosphinganine => Oxidized ceramide. 3-Dehydrosphinganine + Acyl-CoA <=> Oxidized ceramide + CoA (R13552, EC 2.3.1.-). Catalysed by bacterial ceramide synthase: NCTC13071_00452.
- Oxidized ceramide <=> Dihydroceramide (R13564, EC 1.-.-.-). Catalysed by ceramide reductase: galE_1 (NCTC13071_00544).
- Digalactosylceramide => Galactosylceramide. Digalactosylceramide + H2O <=> Galactosylceramide + D-Galactose (R04019, EC 3.2.1.22). Catalysed by alpha-galactosidase: agaA (NCTC13071_01506).
- Lactosylceramide => Glucosylceramide. Lactosylceramide + H2O <=> Glucosylceramide + D-Galactose (R03355, EC 3.2.1.23). Catalysed by beta-galactosidase: lacZ_1 (NCTC13071_00467), lacZ_2 (NCTC13071_00828), ebgA (NCTC13071_02040).
- Gangliotriaosylceramide-II3 sulfate => Lactosylceramide sulfate. Gangliotriaosylceramide-II3 sulfate + H2O <=> Lactosylceramide sulfate + N-Acetyl-D-galactosamine (R12963, EC 3.2.1.52). Catalysed by hexosaminidase: exo_I_1 (NCTC13071_00180), exo_I_2 (NCTC13071_00186), exo_I_3 (NCTC13071_00898).
- GM4 => Galactosylceramide. Galactosylceramide + N-Acetylneuraminate <=> GM4 + H2O (R04018, EC 3.2.1.18). Catalysed by sialidase-1: NCTC13071_00179.
- Globoside => alpha-D-Galactosyl-(1->4)-beta-D-galactosyl-(1->4)-beta-D-glucosyl-(1<->1)-ceramide. alpha-D-Galactosyl-(1->4)-beta-D-galactosyl-(1->4)-beta-D-glucosyl-(1<->1)-ceramide + N-Acetyl-D-galactosamine <=> Globoside + H2O (R04184, EC 3.2.1.52). Catalysed by hexosaminidase: exo_I_1, exo_I_2, exo_I_3.
- alpha-D-Galactosyl-(1->4)-beta-D-galactosyl-(1->4)-beta-D-glucosyl-(1<->1)-ceramide => Lactosylceramide. alpha-D-Galactosyl-(1->4)-beta-D-galactosyl-(1->4)-beta-D-glucosyl-(1<->1)-ceramide + H2O <=> D-Galactose + Lactosylceramide (R03618, EC 3.2.1.22). Catalysed by alpha-galactosidase: agaA.
- N-Acetyl-D-galactosaminyl-(N-acetylneuraminyl)-D-galactosyl-D-glucosylceramide => GM3. N-Acetyl-D-galactosaminyl-(N-acetylneuraminyl)-D-galactosyl-D-glucosylceramide + H2O <=> GM3 + N-Acetyl-D-galactosamine (R04586, EC 3.2.1.52). Catalysed by hexosaminidase: exo_I_1, exo_I_2, exo_I_3.
- GM3 => Lactosylceramide. Lactosylceramide + N-Acetylneuraminate <=> GM3 + H2O (R03491, EC 3.2.1.18). Catalysed by sialidase-1: NCTC13071_00179.
- GA2 => Lactosylceramide. GA2 + H2O <=> Lactosylceramide + N-Acetyl-D-galactosamine (R03492, EC 3.2.1.52). Catalysed by hexosaminidase: exo_I_1, exo_I_2, exo_I_3.
